# O-Antigen nucleotide sugar biosynthesis - Deinococcus aetherius
KEGG pathway dah00541
Organism: Deinococcus aetherius (Prokaryotes > Bacteria > Deinococcota > Deinococcus)
Projected from a reference pathway through KEGG orthologs, so not all of it need apply to this organism.
Only part of this genome's gene assignments is listed here.
Class: Metabolism > Glycan biosynthesis and metabolism

dTDP-L-Rha biosynthesis, Glc-1P => dTDP-L-Rha (module M00793, complete in this genome):
(1) D-Glucose 1-phosphate => dTDP-glucose. dTTP + D-Glucose 1-phosphate <=> Diphosphate + dTDP-glucose (R02328, EC 2.7.7.24). Catalysed by glucose-1-phosphate thymidylyltransferase: DAETH_00920.
(2) dTDP-glucose => dTDP-4-oxo-6-deoxy-D-glucose. dTDP-glucose <=> dTDP-4-oxo-6-deoxy-D-glucose + H2O (R06513, EC 4.2.1.46). Catalysed by dTDP-glucose 4,6-dehydratase: DAETH_41180.
(3) dTDP-4-oxo-6-deoxy-D-glucose <=> dTDP-4-dehydro-beta-L-rhamnose (R06514, EC 5.1.3.13). Catalysed by dTDP-4-dehydrorhamnose 3,5-epimerase: rfbC (DAETH_33680).
(4) dTDP-4-dehydro-beta-L-rhamnose => dTDP-L-rhamnose. dTDP-L-rhamnose + NADP+ <=> dTDP-4-dehydro-beta-L-rhamnose + NADPH + H+ (R02777, EC 1.1.1.133). Catalysed by dTDP-4-dehydrorhamnose reductase: DAETH_35390.

Further reactions:
* UDP-glucose => UDP-glucuronate. UDP-glucose + H2O + 2 NAD+ <=> UDP-glucuronate + 2 NADH + 2 H+ (R00286, EC 1.1.1.22). Catalysed by UDPglucose 6-dehydrogenase: DAETH_41190.
* N-Acetyl-D-mannosamine => N-Acetyl-D-mannosamine 6-phosphate. ATP + N-Acetyl-D-mannosamine <=> ADP + N-Acetyl-D-mannosamine 6-phosphate (R02705, EC 2.7.1.60). Catalysed by N-acylmannosamine kinase: nanK (DAETH_16400).
* D-Glucose 1-phosphate <=> CDP-glucose. CTP + D-Glucose 1-phosphate <=> Diphosphate + CDP-glucose (R00956, EC 2.7.7.33). Catalysed by glucose-1-phosphate cytidylyltransferase: rfbF (DAETH_33650).
* CDP-3,6-dideoxy-D-glucose <=> CDP-3,6-dideoxy-D-mannose (R04266, EC 5.1.3.10). Catalysed by CDP-paratose 2-epimerase: DAETH_41140.
* UDP-N-acetyl-alpha-D-glucosamine <=> UDP-N-acetyl-D-mannosamine (R00420, EC 5.1.3.14). Catalysed by UDP-N-acetylglucosamine 2-epimerase (non-hydrolysing): DAETH_19340.
* D-Mannose 1-phosphate <=> GDP-mannose. GTP + D-Mannose 1-phosphate <=> Diphosphate + GDP-mannose (R00885, EC 2.7.7.13). Catalysed by mannose-1-phosphate guanylyltransferase: DAETH_00930.
* N-Acetyl-alpha-D-glucosamine 1-phosphate => UDP-N-acetyl-alpha-D-glucosamine. UTP + N-Acetyl-alpha-D-glucosamine 1-phosphate <=> Diphosphate + UDP-N-acetyl-alpha-D-glucosamine (R00416, EC 2.7.7.23). Catalysed by bifunctional UDP-N-acetylglucosamine pyrophosphorylase / glucosamine-1-phosphate N-acetyltransferase: glmU (DAETH_24010).

Modules complete in this genome:
* dTDP-L-Rha biosynthesis, Glc-1P => dTDP-L-Rha (M00793)
